A KEGG organism pathway
Organism: Stenotrophomonas acidaminiphila (Prokaryotes > Bacteria > other Gammaproteobacteria > Stenotrophomonas)
Projected from a reference pathway through KEGG orthologs, so not all of it need apply to this organism.

## Reaction sequence 1
1) Acetyl-[acyl-carrier protein] + Malonyl-[acyl-carrier protein] => Acetoacetyl-[acp]. Acetyl-[acyl-carrier protein] + Malonyl-[acyl-carrier protein] <=> Acetoacetyl-[acp] + CO2 + Acyl-carrier protein (R04355, EC 2.3.1.179, 2.3.1.41). Catalysed by 3-oxoacyl-[acyl-carrier-protein] synthase I: fabB (AOT14_05850), AOT14_35710; 3-oxoacyl-[acyl-carrier-protein] synthase II: fabF (AOT14_10310).
2) Acetoacetyl-[acp] <=> (3R)-3-Hydroxybutanoyl-[acyl-carrier protein]. (3R)-3-Hydroxybutanoyl-[acyl-carrier protein] + NADP+ <=> Acetoacetyl-[acp] + NADPH + H+ (R04533, EC 1.1.1.100). Catalysed by 3-oxoacyl-[acyl-carrier protein] reductase: fabG_2 (AOT14_10290), fabG_1 (AOT14_06310), fabG_4 (AOT14_35740).
3) (3R)-3-Hydroxybutanoyl-[acyl-carrier protein] <=> But-2-enoyl-[acyl-carrier protein]. (3R)-3-Hydroxybutanoyl-[acyl-carrier protein] <=> But-2-enoyl-[acyl-carrier protein] + H2O (R04428, EC 4.2.1.59). Catalysed by 3-hydroxyacyl-[acyl-carrier protein] dehydratase / trans-2-decenoyl-[acyl-carrier protein] isomerase: fabA (AOT14_05860); 3-hydroxyacyl-[acyl-carrier-protein] dehydratase: fabZ (AOT14_24910).
4) But-2-enoyl-[acyl-carrier protein] <=> Butyryl-[acp]. Butyryl-[acp] + NAD+ <=> But-2-enoyl-[acyl-carrier protein] + NADH + H+ (R04429, EC 1.3.1.9). Catalysed by enoyl-[acyl-carrier protein] reductase / trans-2-enoyl-CoA reductase (NAD+): AOT14_16980.
5) Butyryl-[acp] + Malonyl-[acyl-carrier protein] => 3-Oxohexanoyl-[acp]. Butyryl-[acp] + Malonyl-[acyl-carrier protein] <=> 3-Oxohexanoyl-[acp] + CO2 + Acyl-carrier protein (R04952, EC 2.3.1.179, 2.3.1.41). Catalysed by 3-oxoacyl-[acyl-carrier-protein] synthase I: fabB, AOT14_35710; 3-oxoacyl-[acyl-carrier-protein] synthase II: fabF.
6) 3-Oxohexanoyl-[acp] <=> (3R)-3-Hydroxyhexanoyl-[acyl-carrier protein]. (3R)-3-Hydroxyhexanoyl-[acyl-carrier protein] + NADP+ <=> 3-Oxohexanoyl-[acp] + NADPH + H+ (R04953, EC 1.1.1.100). Catalysed by 3-oxoacyl-[acyl-carrier protein] reductase: fabG_2, fabG_1, fabG_4.
7) (3R)-3-Hydroxyhexanoyl-[acyl-carrier protein] <=> trans-Hex-2-enoyl-[acp]. (3R)-3-Hydroxyhexanoyl-[acyl-carrier protein] <=> trans-Hex-2-enoyl-[acp] + H2O (R04954, EC 4.2.1.59). Catalysed by 3-hydroxyacyl-[acyl-carrier protein] dehydratase / trans-2-decenoyl-[acyl-carrier protein] isomerase: fabA; 3-hydroxyacyl-[acyl-carrier-protein] dehydratase: fabZ.
8) trans-Hex-2-enoyl-[acp] <=> Hexanoyl-[acp]. Hexanoyl-[acp] + NAD+ <=> trans-Hex-2-enoyl-[acp] + NADH + H+ (R04955, EC 1.3.1.9). Catalysed by enoyl-[acyl-carrier protein] reductase / trans-2-enoyl-CoA reductase (NAD+): AOT14_16980.
9) Hexanoyl-[acp] + Malonyl-[acyl-carrier protein] => 3-Oxooctanoyl-[acp]. Hexanoyl-[acp] + Malonyl-[acyl-carrier protein] <=> 3-Oxooctanoyl-[acp] + CO2 + Acyl-carrier protein (R04957, EC 2.3.1.179, 2.3.1.41). Catalysed by 3-oxoacyl-[acyl-carrier-protein] synthase I: fabB, AOT14_35710; 3-oxoacyl-[acyl-carrier-protein] synthase II: fabF.
10) 3-Oxooctanoyl-[acp] <=> (3R)-3-Hydroxyoctanoyl-[acyl-carrier protein]. (3R)-3-Hydroxyoctanoyl-[acyl-carrier protein] + NADP+ <=> 3-Oxooctanoyl-[acp] + NADPH + H+ (R04536, EC 1.1.1.100). Catalysed by 3-oxoacyl-[acyl-carrier protein] reductase: fabG_2, fabG_1, fabG_4.
11) (3R)-3-Hydroxyoctanoyl-[acyl-carrier protein] <=> trans-Oct-2-enoyl-[acp]. (3R)-3-Hydroxyoctanoyl-[acyl-carrier protein] <=> trans-Oct-2-enoyl-[acp] + H2O (R04537, EC 4.2.1.59). Catalysed by 3-hydroxyacyl-[acyl-carrier protein] dehydratase / trans-2-decenoyl-[acyl-carrier protein] isomerase: fabA; 3-hydroxyacyl-[acyl-carrier-protein] dehydratase: fabZ.
12) trans-Oct-2-enoyl-[acp] <=> Octanoyl-[acp]. Octanoyl-[acp] + NAD+ <=> trans-Oct-2-enoyl-[acp] + NADH + H+ (R04958, EC 1.3.1.9). Catalysed by enoyl-[acyl-carrier protein] reductase / trans-2-enoyl-CoA reductase (NAD+): AOT14_16980.
13) Octanoyl-[acp] + Malonyl-[acyl-carrier protein] => 3-Oxodecanoyl-[acp]. Octanoyl-[acp] + Malonyl-[acyl-carrier protein] <=> 3-Oxodecanoyl-[acp] + CO2 + Acyl-carrier protein (R04960, EC 2.3.1.179, 2.3.1.41). Catalysed by 3-oxoacyl-[acyl-carrier-protein] synthase I: fabB, AOT14_35710; 3-oxoacyl-[acyl-carrier-protein] synthase II: fabF.
14) 3-Oxodecanoyl-[acp] <=> (3R)-3-Hydroxydecanoyl-[acyl-carrier protein]. (3R)-3-Hydroxydecanoyl-[acyl-carrier protein] + NADP+ <=> 3-Oxodecanoyl-[acp] + NADPH (R04534, EC 1.1.1.100). Catalysed by 3-oxoacyl-[acyl-carrier protein] reductase: fabG_2, fabG_1, fabG_4.
15) (3R)-3-Hydroxydecanoyl-[acyl-carrier protein] <=> trans-Dec-2-enoyl-[acp]. (3R)-3-Hydroxydecanoyl-[acyl-carrier protein] <=> trans-Dec-2-enoyl-[acp] + H2O (R04535, EC 4.2.1.59). Catalysed by 3-hydroxyacyl-[acyl-carrier protein] dehydratase / trans-2-decenoyl-[acyl-carrier protein] isomerase: fabA; 3-hydroxyacyl-[acyl-carrier-protein] dehydratase: fabZ.
16) trans-Dec-2-enoyl-[acp] <=> Decanoyl-[acp]. Decanoyl-[acp] + NAD+ <=> trans-Dec-2-enoyl-[acp] + NADH + H+ (R04961, EC 1.3.1.9). Catalysed by enoyl-[acyl-carrier protein] reductase / trans-2-enoyl-CoA reductase (NAD+): AOT14_16980.
17) Decanoyl-[acp] + Malonyl-[acyl-carrier protein] => 3-Oxododecanoyl-[acp]. Decanoyl-[acp] + Malonyl-[acyl-carrier protein] <=> 3-Oxododecanoyl-[acp] + CO2 + Acyl-carrier protein (R04963, EC 2.3.1.179, 2.3.1.41). Catalysed by 3-oxoacyl-[acyl-carrier-protein] synthase I: fabB, AOT14_35710; 3-oxoacyl-[acyl-carrier-protein] synthase II: fabF.
18) 3-Oxododecanoyl-[acp] <=> (3R)-3-Hydroxydodecanoyl-[acyl-carrier protein]. (3R)-3-Hydroxydodecanoyl-[acyl-carrier protein] + NADP+ <=> 3-Oxododecanoyl-[acp] + NADPH + H+ (R04964, EC 1.1.1.100). Catalysed by 3-oxoacyl-[acyl-carrier protein] reductase: fabG_2, fabG_1, fabG_4.
19) (3R)-3-Hydroxydodecanoyl-[acyl-carrier protein] <=> trans-Dodec-2-enoyl-[acp]. (3R)-3-Hydroxydodecanoyl-[acyl-carrier protein] <=> trans-Dodec-2-enoyl-[acp] + H2O (R04965, EC 4.2.1.59). Catalysed by 3-hydroxyacyl-[acyl-carrier protein] dehydratase / trans-2-decenoyl-[acyl-carrier protein] isomerase: fabA; 3-hydroxyacyl-[acyl-carrier-protein] dehydratase: fabZ.
20) trans-Dodec-2-enoyl-[acp] <=> Dodecanoyl-[acyl-carrier protein]. Dodecanoyl-[acyl-carrier protein] + NAD+ <=> trans-Dodec-2-enoyl-[acp] + NADH + H+ (R04724, EC 1.3.1.9). Catalysed by enoyl-[acyl-carrier protein] reductase / trans-2-enoyl-CoA reductase (NAD+): AOT14_16980.
21) Dodecanoyl-[acyl-carrier protein] + Malonyl-[acyl-carrier protein] => 3-Oxotetradecanoyl-[acp]. Dodecanoyl-[acyl-carrier protein] + Malonyl-[acyl-carrier protein] <=> 3-Oxotetradecanoyl-[acp] + CO2 + Acyl-carrier protein (R04726, EC 2.3.1.179, 2.3.1.41). Catalysed by 3-oxoacyl-[acyl-carrier-protein] synthase I: fabB, AOT14_35710; 3-oxoacyl-[acyl-carrier-protein] synthase II: fabF.
22) 3-Oxotetradecanoyl-[acp] <=> (3R)-3-Hydroxytetradecanoyl-[acyl-carrier protein]. (3R)-3-Hydroxytetradecanoyl-[acyl-carrier protein] + NADP+ <=> 3-Oxotetradecanoyl-[acp] + NADPH + H+ (R04566, EC 1.1.1.100). Catalysed by 3-oxoacyl-[acyl-carrier protein] reductase: fabG_2, fabG_1, fabG_4.
23) (3R)-3-Hydroxytetradecanoyl-[acyl-carrier protein] <=> trans-Tetradec-2-enoyl-[acp]. (3R)-3-Hydroxytetradecanoyl-[acyl-carrier protein] <=> trans-Tetradec-2-enoyl-[acp] + H2O (R04568, EC 4.2.1.59). Catalysed by 3-hydroxyacyl-[acyl-carrier protein] dehydratase / trans-2-decenoyl-[acyl-carrier protein] isomerase: fabA; 3-hydroxyacyl-[acyl-carrier-protein] dehydratase: fabZ.
24) trans-Tetradec-2-enoyl-[acp] <=> Tetradecanoyl-[acp]. Tetradecanoyl-[acp] + NAD+ <=> trans-Tetradec-2-enoyl-[acp] + NADH + H+ (R04966, EC 1.3.1.9). Catalysed by enoyl-[acyl-carrier protein] reductase / trans-2-enoyl-CoA reductase (NAD+): AOT14_16980.
25) Tetradecanoyl-[acp] + Malonyl-[acyl-carrier protein] => 3-Oxohexadecanoyl-[acp]. Tetradecanoyl-[acp] + Malonyl-[acyl-carrier protein] <=> 3-Oxohexadecanoyl-[acp] + CO2 + Acyl-carrier protein (R04968, EC 2.3.1.179, 2.3.1.41). Catalysed by 3-oxoacyl-[acyl-carrier-protein] synthase I: fabB, AOT14_35710; 3-oxoacyl-[acyl-carrier-protein] synthase II: fabF.
26) 3-Oxohexadecanoyl-[acp] <=> (3R)-3-Hydroxypalmitoyl-[acyl-carrier protein]. (3R)-3-Hydroxypalmitoyl-[acyl-carrier protein] + NADP+ <=> 3-Oxohexadecanoyl-[acp] + NADPH + H+ (R04543, EC 1.1.1.100). Catalysed by 3-oxoacyl-[acyl-carrier protein] reductase: fabG_2, fabG_1, fabG_4.
27) (3R)-3-Hydroxypalmitoyl-[acyl-carrier protein] <=> trans-Hexadec-2-enoyl-[acp]. (3R)-3-Hydroxypalmitoyl-[acyl-carrier protein] <=> trans-Hexadec-2-enoyl-[acp] + H2O (R04544, EC 4.2.1.59). Catalysed by 3-hydroxyacyl-[acyl-carrier protein] dehydratase / trans-2-decenoyl-[acyl-carrier protein] isomerase: fabA; 3-hydroxyacyl-[acyl-carrier-protein] dehydratase: fabZ.
28) trans-Hexadec-2-enoyl-[acp] <=> Hexadecanoyl-[acp]. Hexadecanoyl-[acp] + NAD+ <=> trans-Hexadec-2-enoyl-[acp] + NADH + H+ (R04969, EC 1.3.1.9). Catalysed by enoyl-[acyl-carrier protein] reductase / trans-2-enoyl-CoA reductase (NAD+): AOT14_16980.

## Reaction sequence 2 (genes listed for only part of it)
1) Acetyl-CoA <=> Malonyl-CoA. ATP + Acetyl-CoA + HCO3- <=> ADP + Orthophosphate + Malonyl-CoA (R00742, EC 6.4.1.2). Catalysed by acetyl-CoA carboxylase, biotin carboxylase subunit: accC (AOT14_31230); acetyl-CoA carboxylase carboxyl transferase subunit alpha: accA (AOT14_24960); acetyl-CoA carboxylase carboxyl transferase subunit beta: accD (AOT14_14960); acetyl-CoA carboxylase biotin carboxyl carrier protein: accB (AOT14_31220).
2) Malonyl-CoA => Malonyl-[acyl-carrier protein]. Malonyl-CoA + Acyl-carrier protein <=> CoA + Malonyl-[acyl-carrier protein] (R01626, EC 2.3.1.39). Catalysed by [acyl-carrier-protein] S-malonyltransferase: fabD (AOT14_10280).
3) From the substrate of step 1: Acetyl-CoA => Acetyl-[acyl-carrier protein]. Reaction R01624. No gene is listed for this step.
4) Acetyl-[acyl-carrier protein] + Malonyl-[acyl-carrier protein] => Acetoacetyl-[acp]. Reaction R04355 (fabB, AOT14_35710, fabF), as in step 1 of reaction sequence 1.
* Alternative to steps 3-4: Acetyl-CoA + Malonyl-[acyl-carrier protein] => Acetoacetyl-[acp]. Acetyl-CoA + Malonyl-[acyl-carrier protein] <=> Acetoacetyl-[acp] + CoA + CO2 (R10707, EC 2.3.1.180). Catalysed by 3-oxoacyl-[acyl-carrier-protein] synthase III: fabH_1 (AOT14_10260).

## Further reactions
* Acyl-[acyl-carrier protein] + Malonyl-[acyl-carrier protein] => 3-Oxoacyl-[acyl-carrier protein]. Acyl-[acyl-carrier protein] + Malonyl-[acyl-carrier protein] <=> 3-Oxoacyl-[acyl-carrier protein] + CO2 + Acyl-carrier protein (R02768, EC 2.3.1.179, 2.3.1.41). Catalysed by 3-oxoacyl-[acyl-carrier-protein] synthase I: fabB, AOT14_35710; 3-oxoacyl-[acyl-carrier-protein] synthase II: fabF.
* 3-Oxoacyl-[acyl-carrier protein] <=> (3R)-3-Hydroxyacyl-[acyl-carrier protein]. (3R)-3-Hydroxyacyl-[acyl-carrier protein] + NADP+ <=> 3-Oxoacyl-[acyl-carrier protein] + NADPH + H+ (R02767, EC 1.1.1.100). Catalysed by 3-oxoacyl-[acyl-carrier protein] reductase: fabG_2, fabG_1, fabG_4.
* (3R)-3-Hydroxyacyl-[acyl-carrier protein] <=> trans-2,3-Dehydroacyl-[acyl-carrier protein]. (3R)-3-Hydroxyacyl-[acyl-carrier protein] <=> trans-2,3-Dehydroacyl-[acyl-carrier protein] + H2O (R10208, EC 4.2.1.59). Catalysed by 3-hydroxyacyl-[acyl-carrier protein] dehydratase / trans-2-decenoyl-[acyl-carrier protein] isomerase: fabA; 3-hydroxyacyl-[acyl-carrier-protein] dehydratase: fabZ.
* trans-2,3-Dehydroacyl-[acyl-carrier protein] <=> Acyl-[acyl-carrier protein]. Acyl-[acyl-carrier protein] + NAD+ <=> trans-2,3-Dehydroacyl-[acyl-carrier protein] + NADH + H+ (R01403, EC 1.3.1.9). Catalysed by enoyl-[acyl-carrier protein] reductase / trans-2-enoyl-CoA reductase (NAD+): AOT14_16980.
* Hexadecanoyl-[acp] + Malonyl-[acyl-carrier protein] => 3-Oxostearoyl-[acp]. Hexadecanoyl-[acp] + Malonyl-[acyl-carrier protein] <=> 3-Oxostearoyl-[acp] + Acyl-carrier protein + CO2 (R07762, EC 2.3.1.179, 2.3.1.41). Catalysed by 3-oxoacyl-[acyl-carrier-protein] synthase I: fabB, AOT14_35710; 3-oxoacyl-[acyl-carrier-protein] synthase II: fabF.
* 3-Oxostearoyl-[acp] <=> (3R)-3-Hydroxyoctadecanoyl-[acyl-carrier protein]. 3-Oxostearoyl-[acp] + NADPH + H+ <=> (3R)-3-Hydroxyoctadecanoyl-[acyl-carrier protein] + NADP+ (R07763, EC 1.1.1.100). Catalysed by 3-oxoacyl-[acyl-carrier protein] reductase: fabG_2, fabG_1, fabG_4.
* (3R)-3-Hydroxyoctadecanoyl-[acyl-carrier protein] <=> (2E)-Octadecenoyl-[acp]. (3R)-3-Hydroxyoctadecanoyl-[acyl-carrier protein] <=> (2E)-Octadecenoyl-[acp] + H2O (R07764, EC 2.3.1.-, 4.2.1.-). Catalysed by 3-hydroxyacyl-[acyl-carrier-protein] dehydratase: fabZ.
* trans-Dec-2-enoyl-[acp] <=> cis-Dec-3-enoyl-[acp] (R07639, EC 5.3.3.14). Catalysed by 3-hydroxyacyl-[acyl-carrier protein] dehydratase / trans-2-decenoyl-[acyl-carrier protein] isomerase: fabA.

## Other genes on the map
* acpP (AOT14_10300): Acyl carrier protein [K02078]
* AOT14_35840: acyl carrier protein [K02078]

The pathway described above: Fatty acid biosynthesis - Stenotrophomonas acidaminiphila
KEGG pathway sacz00061
Class: Metabolism > Lipid metabolism

## Modules complete in this genome
* Fatty acid biosynthesis, initiation (M00082)
* Fatty acid biosynthesis, elongation (M00083)
